# Fanconi anemia pathway - Tenebrio molitor (yellow mealworm)
KEGG pathway tmol03460
Organism: Tenebrio molitor (yellow mealworm) (Eukaryotes > Animals > Insects > Coleoptera)
Projected from a reference pathway through KEGG orthologs, so not all of it need apply to this organism.
Only part of this genome's gene assignments is listed here.
Class: Genetic Information Processing > Replication and repair

The Fanconi anemia pathway is required for the efficient repair of damaged DNA, especially interstrand cross-links (ICLs). DNA ICL is directly recognized by FANCM and associated proteins, that recruit the FA core complex. The FA core complex monoubiquitinates FANCD2 and FANCI. The monoubiquitinated FANCD2/FANCI becomes an active form and interacts with a series of DNA repair proteins and facilitates downstream repair pathways. Fanconi anemia is caused by mutations in one of at least 13 FA genes and is characterized by congenital growth abnormalities, bone marrow failure and cancer predisposition.

## Interactions and regulation (reference wiring, genes placed by orthology)
- Key: -> activation, -| inhibition, => induced expression, =| repressed expression, --- binding, -+- dissociation, ..> indirect effect, -/- lost interaction, ... state change.
- 138137911 [ATR] phosphorylates FANCI
- 138133535 [WDR48] -| Fancl
- The complex of Fancl + 138125601 [APITD1]/138123477 [STRA13] + 138130915 [HES1] ubiquitinates FANCI and Fancd2
- Fancd2 -> 138123096 [FAN1]
- 138123096 [FAN1] -> the complex of Mlh1 + Pms2
- the complex of 138134343 [RMI1] + Top3beta/Top3alpha --- RPA1/138126759 [RFA1]

## Genes
- DNApol-zeta (138135740): DNA polymerase zeta [K02350; EC 2.7.7.7]
- Top3beta (138132409): DNA topoisomerase III [K03165; EC 5.6.2.1]
- Top3alpha (138138061): DNA topoisomerase III [K03165; EC 5.6.2.1]
- DNApol-eta (138122180): DNA polymerase eta [K03509; EC 2.7.7.7]
- PolI (138123353): DNA polymerase iota [K03510; EC 2.7.7.7]
- Rev1 (138129888): DNA repair protein REV1 [K03515; EC 2.7.7.-]
- spn-A (138122645): DNA repair protein RAD51 [K04482]
- 138130915: transcription factor HES-2-like [K06054]
- 138137911: serine/threonine-protein kinase ATR [K06640; EC 2.7.11.1]
- 138126759: replication protein A 70 kDa DNA-binding subunit-like [K07466]
- RPA1 (138126761): (RefSeq) replication protein A 70 kDa DNA-binding subunit [K07466]
- Mlh1 (138138881): DNA mismatch repair protein MLH1 [K08734]
- mus81 (138134517): crossover junction endonuclease MUS81 [K08991; EC 3.1.22.-]
- Fancl (138127719): E3 ubiquitin-protein ligase FANCL [K10606; EC 2.3.2.27]
- mei-9 (138130747): DNA excision repair protein ERCC-4 [K10848; EC 3.1.-.-]
- Ercc1 (138136951): DNA excision repair protein ERCC-1 [K10849]
- Pms2 (138124544): DNA mismatch repair protein PMS2 [K10858]
- 138138986: RAD51-like protein 2 [K10870]
- mms4 (138134579): crossover junction endonuclease EME1 [K10882; EC 3.1.22.-]
- Fancd2 (138137377): fanconi anemia group D2 protein [K10891]
- FANCI (138135905): fanconi anemia group I protein [K10895]
- 138134343: RecQ-mediated genome instability protein 1 [K10990]
- 138125601: centromere protein S [K11511]
- slx1 (138127588): structure-specific endonuclease subunit SLX1 [K15078; EC 3.6.1.-]
- 138123477: centromere protein X [K15360]
- 138133535: WD repeat-containing protein 48 [K15361]
- 138123096: fanconi-associated nuclease 1 [K15363; EC 3.1.21.-, 3.1.4.1]
